MapMan bin: Redox homeostasis > enzymatic reactive oxygen scavenging > catalase
Species: Trochodendron aralioides
Database: MapMan bin assignment (PLAZA 5.0)
Identifier: 10.2.2
Parent bin: Redox homeostasis > enzymatic reactive oxygen scavenging

Genes assigned to this bin (3):
- TAR376G0770
- TAR376G0232
- TAR381G1045
